Organism: Catalinimonas niigatensis NBRC 109829, genome GCF_030506285.1 (Bacteroidota); 11 of 18 orthologous groups of one pathway present.

- Pgi, Glucose-6-phosphate isomerase (COG0166; EC 5.3.1.9): PZB72_RS13565 (WP_302256631.1, 550 aa)
- PfkA, 6-phosphofructokinase, ATP- or PPi-dependent (COG0205; EC 2.7.1.11;EC 2.7.1.90): PZB72_RS04585 (WP_302254263.1, 323 aa)
- RbsK, 6-phosphofructokinase, ribokinase family (COG0524; EC 2.7.1.11): PZB72_RS02325 (WP_302253738.1, 345 aa), PZB72_RS04520 (WP_302254246.1, 308 aa), PZB72_RS12715 (WP_302256468.1, 345 aa), PZB72_RS17510 (WP_302249410.1, 300 aa), PZB72_RS26710 (WP_302252327.1, 308 aa), PZB72_RS27775 (WP_302252711.1, 335 aa)
- Fba, Fructose bisphosphate aldolase, class II (COG0191; EC 4.1.2.13): PZB72_RS17800 (WP_302249467.1, 357 aa)
- FbaB, Fructose bisphosphate aldolase, class IA (COG1830; EC 4.1.2.13): PZB72_RS15995 (WP_302249086.1, 352 aa)
- TpiA, Triosephosphate isomerase (COG0149; EC 5.3.1.1): PZB72_RS15525 (WP_302248992.1, 253 aa)
- GapA, Glyceraldehyde-3-phosphate dehydrogenase (COG0057; EC 1.2.1.12): PZB72_RS12605 (WP_302256446.1, 329 aa), PZB72_RS18865 (WP_302249697.1, 338 aa)
- Pgk, 3-phosphoglycerate kinase (COG0126; EC 2.7.2.3): PZB72_RS22030 (WP_302250738.1, 395 aa)
- GpmI, Phosphoglycerate mutase, BPG-independent (COG0696; EC 5.4.2.12): PZB72_RS07920 (WP_302255228.1, 507 aa)
- Eno, Enolase (COG0148; EC 4.2.1.11): PZB72_RS08835 (WP_302255487.1, 424 aa)
- PykF, Pyruvate kinase (COG0469; EC 2.7.1.40): PZB72_RS26480 (WP_302252245.1, 479 aa)
Not found in this genome: Glk (COG0837), Hxk (COG5026), OxdD (COG2140), Pfk2 (COG4809), Fba1 (COG3588), GpmA (COG0588), ApgM (COG3635)

Pathway or system: Glycolysis.
